Pathway: Thiamine metabolism - Balaenoptera acutorostrata scammoni (minke whale)
KEGG pathway bacu00730
Organism: Balaenoptera acutorostrata scammoni (minke whale) (Eukaryotes > Animals > Mammals > Artiodactyla)
Genes are placed on KEGG's reference pathway by orthology. The organism may not use every step.
Class: Metabolism > Metabolism of cofactors and vitamins

Reactions:
Thiamin monophosphate => Thiamine. Thiamin monophosphate + H2O <=> Thiamine + Orthophosphate (R02135, EC 3.1.3.1, 3.1.3.2). Catalysed by alkaline phosphatase: ALPL (103006855), ALPI (103007583); low molecular weight phosphotyrosine protein phosphatase: ACP1 (103014263).
Thiamine => Thiamin diphosphate. ATP + Thiamine <=> AMP + Thiamin diphosphate (R00619, EC 2.7.6.2). Catalysed by thiamine pyrophosphokinase: TPK1 (103013090).
Thiamin diphosphate => Thiamin monophosphate. Thiamin diphosphate + H2O <=> Thiamin monophosphate + Orthophosphate (R00615, EC 3.6.1.15). Catalysed by nucleoside-triphosphatase: NTPCR (103002536).
Thiamin triphosphate => Thiamin diphosphate. Thiamin triphosphate + H2O <=> Thiamin diphosphate + Orthophosphate (R00618, EC 3.6.1.28). Catalysed by thiamine-triphosphatase: THTPA (103016436).
Thiamin diphosphate => Thiamin triphosphate. Thiamin diphosphate + ADP <=> Thiamin triphosphate + AMP (R11319, EC 2.7.4.3). Catalysed by adenylate kinase: AK4 (103003133), AK1 (103006652), AK2 (103007878), AK5 (103011023), AK8 (103011319), AK7 (103012594).
[Enzyme]-cysteine + L-Cysteine => [Enzyme]-S-sulfanylcysteine. [Enzyme]-cysteine + L-Cysteine <=> [Enzyme]-S-sulfanylcysteine + L-Alanine (R07460, EC 2.8.1.7). Catalysed by cysteine desulfurase: NFS1 (103015730).
